NAD biosynthesis in Filifactor alocis ATCC 35896

Genome GCF_000163895.2 (Clostridia); 6 of 9 orthologous groups present.

- NadA, Quinolinate synthase (COG0379; EC 2.5.1.72): HMPREF0389_RS05905 (WP_014262716.1, 299 aa)
- NadC, Nicotinate-nucleotide pyrophosphorylase (COG0157; EC 2.4.2.19): HMPREF0389_RS05900 (WP_014262715.1, 284 aa)
- PncB, Nicotinate phosphoribosyltransferase (COG1488; EC 6.3.4.21): HMPREF0389_RS02675 (WP_014262191.1, 480 aa)
- NadD, Nicotinate mononucleotide adenylyltransferase (COG1057; EC 2.7.7.18): HMPREF0389_RS01455 (WP_014261965.1, 206 aa)
- NadE, NAD+ synthase (COG0171; EC 6.3.1.5): HMPREF0389_RS07015 (WP_014262933.1, 249 aa)
- PncC, Nicotinamide mononucleotide deamidase (COG1546; EC 3.5.1.42): HMPREF0389_RS03260 (WP_014262298.1, 417 aa), HMPREF0389_RS05080 (WP_242821703.1, 319 aa)
Not found in this genome: NadB (COG0029), NadR (COG1056), NadR3 (COG3172)
